L-proline biosynthesis in Neisseria animaloris

Class: Amino-acid biosynthesis. Proteins placed by automatic annotation (unreviewed entries).

Sub-pathway: L-glutamate 5-semialdehyde from L-glutamate
Step 1 of 2: glutamate 5-kinase (EC 2.7.2.11). Genes: proB (NCTC12227_02095, A0A448UEG7)
  L-glutamate + ATP = L-glutamyl 5-phosphate + ADP [RHEA:14877]
Step 2 of 2: glutamate-5-semialdehyde dehydrogenase (EC 1.2.1.41). Genes: proA (NCTC12227_01086, A0A448UBS1)
  L-glutamate 5-semialdehyde + phosphate + NADP(+) = L-glutamyl 5-phosphate + NADPH + H(+) [RHEA:19541]

Sub-pathway: L-proline from L-glutamate 5-semialdehyde
Step 1 of 1: pyrroline-5-carboxylate reductase (EC 1.5.1.2). Genes: proC (NCTC12227_01965, A0A448UE70)
  L-proline + NADP(+) = (S)-1-pyrroline-5-carboxylate + NADPH + 2 H(+) [RHEA:14109]
  L-proline + NAD(+) = (S)-1-pyrroline-5-carboxylate + NADH + 2 H(+) [RHEA:14105]
